A KEGG organism pathway
Organism: Humidisolicoccus flavus (Prokaryotes > Bacteria > Actinomycetota > Humidisolicoccus)
Genes are placed on KEGG's reference pathway by orthology. The organism may not use every step.

## Reaction sequence 1
1. GTP => 2,5-Diamino-6-(5-phospho-D-ribosylamino)pyrimidin-4(3H)-one. GTP + 4 H2O <=> Formate + 2,5-Diamino-6-(5-phospho-D-ribosylamino)pyrimidin-4(3H)-one + 2 Orthophosphate (R00425, EC 3.5.4.25). Catalysed by 3,4-dihydroxy 2-butanone 4-phosphate synthase / GTP cyclohydrolase II: ribB (U2H20_10890).
2. 2,5-Diamino-6-(5-phospho-D-ribosylamino)pyrimidin-4(3H)-one => 5-Amino-6-(5'-phosphoribosylamino)uracil. 2,5-Diamino-6-(5-phospho-D-ribosylamino)pyrimidin-4(3H)-one + H2O <=> 5-Amino-6-(5'-phosphoribosylamino)uracil + Ammonia (R03459, EC 3.5.4.26). Catalysed by diaminohydroxyphosphoribosylaminopyrimidine deaminase / 5-amino-6-(5-phosphoribosylamino)uracil reductase: ribD (U2H20_10900).
3. 5-Amino-6-(5'-phosphoribosylamino)uracil => 5-Amino-6-(5'-phospho-D-ribitylamino)uracil. 5-Amino-6-(5'-phospho-D-ribitylamino)uracil + NADP+ <=> 5-Amino-6-(5'-phosphoribosylamino)uracil + NADPH + H+ (R03458, EC 1.1.1.193). Catalysed by diaminohydroxyphosphoribosylaminopyrimidine deaminase / 5-amino-6-(5-phosphoribosylamino)uracil reductase: ribD.
4. 5-Amino-6-(5'-phospho-D-ribitylamino)uracil => 5-Amino-6-(1-D-ribitylamino)uracil. 5-Amino-6-(5'-phospho-D-ribitylamino)uracil + H2O <=> 5-Amino-6-(1-D-ribitylamino)uracil + Orthophosphate (R07280, EC 3.1.3.104). Catalysed by 5-amino-6-(5-phospho-D-ribitylamino)uracil phosphatase: U2H20_07475.
5. New starting compound: D-Ribulose 5-phosphate => L-3,4-Dihydroxybutan-2-one 4-phosphate. D-Ribulose 5-phosphate <=> L-3,4-Dihydroxybutan-2-one 4-phosphate + Formate (R07281, EC 4.1.99.12). Catalysed by 3,4-dihydroxy 2-butanone 4-phosphate synthase / GTP cyclohydrolase II: ribB.
6. 5-Amino-6-(1-D-ribitylamino)uracil + L-3,4-Dihydroxybutan-2-one 4-phosphate => 6,7-Dimethyl-8-(D-ribityl)lumazine. 5-Amino-6-(1-D-ribitylamino)uracil + L-3,4-Dihydroxybutan-2-one 4-phosphate <=> 6,7-Dimethyl-8-(D-ribityl)lumazine + 2 H2O + Orthophosphate (R04457, EC 2.5.1.78). Catalysed by 6,7-dimethyl-8-ribityllumazine synthase: ribH (U2H20_10885).
7. 6,7-Dimethyl-8-(D-ribityl)lumazine => Riboflavin. 2 6,7-Dimethyl-8-(D-ribityl)lumazine <=> Riboflavin + 5-Amino-6-(1-D-ribitylamino)uracil (R00066, EC 2.5.1.9). Catalysed by riboflavin synthase: U2H20_10895.
8. Riboflavin => FMN. ATP + Riboflavin <=> ADP + FMN (R00549, EC 2.7.1.26). Catalysed by riboflavin kinase / FMN adenylyltransferase: U2H20_04920.
9. FMN => FAD. ATP + FMN <=> Diphosphate + FAD (R00161, EC 2.7.7.2). Catalysed by riboflavin kinase / FMN adenylyltransferase: U2H20_04920.

## Further reactions
* FMN => Reduced FMN. Reduced FMN + NADP+ <=> FMN + NADPH + H+ (R05706, EC 1.5.1.38). Catalysed by FMN reductase: U2H20_07570.
* Prenol => Dimethylallyl phosphate. Prenol + ATP <=> Dimethylallyl phosphate + ADP (R12897, EC 2.7.1.-). Catalysed by hydroxyethylthiazole kinase: thiM (U2H20_03650).

This pathway is Riboflavin metabolism - Humidisolicoccus flavus.
KEGG pathway hfa00740
Class: Metabolism > Metabolism of cofactors and vitamins

## Modules complete in this genome
* Riboflavin biosynthesis, plants and bacteria, GTP => riboflavin/FMN/FAD (M00125)
